Pathway: D-Amino acid metabolism - Streptomyces stoeckheimensis
KEGG pathway ssto00470
Organism: Streptomyces stoeckheimensis (Prokaryotes > Bacteria > Actinomycetota > Streptomyces)
Genes are placed on KEGG's reference pathway by orthology. The organism may not use every step.
Only part of this genome's gene assignments is listed here.
Class: Metabolism > Metabolism of other amino acids

Reactions:
  D-Arginine => D-Ornithine. D-Arginine + H2O <=> D-Ornithine + Urea (R02458, EC 3.5.3.10). Catalysed by guanidinobutyrase / D-arginase: speB (ACE1OC_26330).
  L-Arginine <=> D-Arginine (R00567, EC 5.1.1.10). Catalysed by amino-acid racemase: ACE1OC_39515.
  L-Alanine <=> D-Alanine (R00401, EC 5.1.1.1). Catalysed by alanine racemase: alr (ACE1OC_16580).
  L-Glutamine <=> D-Glutamine (R00579, EC 5.1.1.10). Catalysed by amino-acid racemase: ACE1OC_39515.
  D-Glutamine => D-Glutamate. D-Glutamine + H2O <=> D-Glutamate + Ammonia (R01579, EC 3.5.1.2). Catalysed by phosphoribosylformylglycinamidine synthase subunit PurQ / glutaminase: purQ (ACE1OC_21510).
  D-Glutamate => UDP-N-acetylmuramoyl-L-alanyl-D-glutamate. ATP + UDP-N-acetylmuramoyl-L-alanine + D-Glutamate <=> ADP + Orthophosphate + UDP-N-acetylmuramoyl-L-alanyl-D-glutamate (R02783, EC 6.3.2.9). Catalysed by UDP-N-acetylmuramoylalanine--D-glutamate ligase: murD (ACE1OC_29560).
  L-Serine <=> D-Serine (R00589, EC 5.1.1.10). Catalysed by amino-acid racemase: ACE1OC_39515.
  L-Ornithine <=> D-Ornithine (R00672, EC 5.1.1.10). Catalysed by amino-acid racemase: ACE1OC_39515.
  L-Cysteine <=> D-Cysteine (R00903, EC 5.1.1.10). Catalysed by amino-acid racemase: ACE1OC_39515.
  LL-2,6-Diaminoheptanedioate <=> meso-2,6-Diaminoheptanedioate (R02735, EC 5.1.1.7). Catalysed by diaminopimelate epimerase: dapF (ACE1OC_11355).
  L-Lysine <=> D-Lysine (R00460, EC 5.1.1.10). Catalysed by amino-acid racemase: ACE1OC_39515.
